Protein neddylation in Chloropsis cyanopogon

Class: Protein modification. Proteins placed by automatic annotation (unreviewed entries).

Other members. Genes: Nae1 (CHLCYA_R01867, A0A852BH64)
